1-deoxy-D-xylulose 5-phosphate biosynthesis in Companilactobacillus halodurans

Class: Metabolic intermediate biosynthesis. Proteins placed by automatic annotation (unreviewed entries).

Other members. Genes: FHL05_05565 (A0A5P0ZMC3)
